A KEGG organism pathway
Organism: Limnochorda pilosa (Prokaryotes > Bacteria > other Bacillota > Limnochorda)
The steps and any description are KEGG's general ones. This genome's genes are matched to them by orthology.

[Reactions]
  L-Glutamate => L-Glutamyl 5-phosphate. ATP + L-Glutamate <=> ADP + L-Glutamyl 5-phosphate (R00239, EC 2.7.2.11). Catalysed by glutamate 5-kinase: LIP_0787.
  L-Glutamyl 5-phosphate => L-Glutamate 5-semialdehyde. L-Glutamate 5-semialdehyde + Orthophosphate + NADP+ <=> L-Glutamyl 5-phosphate + NADPH + H+ (R03313, EC 1.2.1.41). Catalysed by glutamate-5-semialdehyde dehydrogenase: LIP_0786.

The pathway described above: Carbapenem biosynthesis - Limnochorda pilosa
KEGG pathway lpil00332
Class: Metabolism > Biosynthesis of other secondary metabolites
